Clusters of the STRING functional association network
Organism: Panicum hallii var. hallii

Isocitrate metabolic process, and Aconitase A, swivel domain: GQ55_9G622700, GQ55_7G006800, GQ55_7G182700, GQ55_7G205700, GQ55_7G307800, GQ55_6G057400, GQ55_5G221200, GQ55_5G414500, GQ55_3G163400, GQ55_1G095300, GQ55_1G284900
Isocitrate metabolic process: GQ55_7G006800, GQ55_7G182700, GQ55_5G221200, GQ55_5G414500, GQ55_3G163400, GQ55_1G284900
Mixed, incl. D-isomer specific 2-hydroxyacid dehydrogenase, NAD-binding domain, and Oxidative photosynthetic carbon pathway: GQ55_9G058900, GQ55_9G419200, GQ55_9G596100, GQ55_9G608300, GQ55_9G633300, GQ55_9G651700, GQ55_8G185100, GQ55_8G235600, GQ55_7G017700, GQ55_7G017800, GQ55_7G017300, GQ55_7G110400, GQ55_7G189700, GQ55_7G192600, GQ55_7G288200, GQ55_7G288400, GQ55_7G310100, GQ55_6G210900, GQ55_6G244600, GQ55_5G203500, GQ55_5G207800, GQ55_5G537300, GQ55_4G062500, GQ55_2G005900, GQ55_2G026800, GQ55_2G164300, GQ55_2G382800, GQ55_2G433500, GQ55_1G001400, GQ55_1G136600, GQ55_1G436200
Mixed, incl. Oxidative photosynthetic carbon pathway, and Hydroxypyruvate reductase activity: GQ55_9G058900, GQ55_9G596100, GQ55_7G017700, GQ55_7G017800, GQ55_7G017300, GQ55_7G189700, GQ55_7G192600, GQ55_7G288200, GQ55_7G288400, GQ55_6G244600, GQ55_5G537300, GQ55_2G005900, GQ55_2G026800, GQ55_2G164300, GQ55_2G382800, GQ55_2G433500, GQ55_1G001400
Oxidative photosynthetic carbon pathway, and Alanine-glyoxylate transaminase activity: GQ55_9G058900, GQ55_9G596100, GQ55_7G017800, GQ55_7G189700, GQ55_6G244600, GQ55_5G537300, GQ55_2G005900, GQ55_2G026800, GQ55_2G382800, GQ55_2G433500, GQ55_1G001400
Alanine-glyoxylate transaminase activity, and Glycerate dehydrogenase activity: GQ55_9G058900, GQ55_9G596100, GQ55_6G244600, GQ55_2G005900, GQ55_1G001400
FMN hydroxy acid dehydrogenase domain, and Glyoxylate cycle: GQ55_7G017800, GQ55_7G189700, GQ55_2G026800, GQ55_2G382800, GQ55_2G433500
L-serine biosynthetic process, and Developmental induction: GQ55_9G419200, GQ55_9G608300, GQ55_9G633300, GQ55_9G651700, GQ55_8G235600, GQ55_7G110400, GQ55_7G310100, GQ55_6G210900, GQ55_5G203500, GQ55_5G207800, GQ55_4G062500, GQ55_1G136600
Serine biosynthesis, and Phosphoserine phosphatase: GQ55_9G608300, GQ55_8G235600, GQ55_7G110400, GQ55_7G310100, GQ55_6G210900, GQ55_4G062500
Glycolysis, and Metalloenzyme: GQ55_9G065800, GQ55_9G232400, GQ55_9G390100, GQ55_9G489100, GQ55_9G530800, GQ55_9G629100, GQ55_8G023200, GQ55_8G023300, GQ55_8G030100, GQ55_8G043300, GQ55_7G167700, GQ55_7G189100, GQ55_7G256000, GQ55_7G331800, GQ55_6G020500, GQ55_6G020600, GQ55_6G037300, GQ55_6G166400, GQ55_6G180500, GQ55_6G205500, GQ55_6G218700, GQ55_6G226500, GQ55_5G096300, GQ55_5G114300, GQ55_5G218400, GQ55_5G457700, GQ55_5G477400, GQ55_5G542600, GQ55_4G053100, GQ55_4G053800, PFP-ALPHA-2, GQ55_4G273100, GQ55_4G292900, GQ55_4G346500, GQ55_4G346600, GQ55_4G348900, GQ55_3G021500, GQ55_3G042300, PFK-8, GQ55_3G218700, GQ55_3G345500, GQ55_3G425200, GQ55_2G236100, GQ55_2G240100, GQ55_2G284800, GQ55_2G335500, GQ55_1G050200, GQ55_1G051500, GQ55_1G168300, GQ55_1G179100, GQ55_1G288400, GQ55_1G314300, GQ55_1G341100, PFP-ALPHA-4, GQ55_1G376500, GQ55_1G391900, GQ55_1G391000
Glycolysis, and Metalloenzyme: GQ55_9G065800, GQ55_9G232400, GQ55_9G390100, GQ55_9G489100, GQ55_9G530800, GQ55_9G629100, GQ55_8G023200, GQ55_8G023300, GQ55_8G030100, GQ55_8G043300, GQ55_7G167700, GQ55_7G189100, GQ55_7G256000, GQ55_7G331800, GQ55_6G020500, GQ55_6G037300, GQ55_6G166400, GQ55_6G205500, GQ55_6G226500, GQ55_5G096300, GQ55_5G114300, GQ55_5G218400, GQ55_5G477400, GQ55_5G542600, GQ55_4G053100, GQ55_4G053800, PFP-ALPHA-2, GQ55_4G273100, GQ55_4G292900, GQ55_4G346500, GQ55_4G346600, GQ55_4G348900, GQ55_3G021500, GQ55_3G042300, GQ55_3G218700, GQ55_3G345500, GQ55_3G425200, GQ55_2G236100, GQ55_2G240100, GQ55_2G284800, GQ55_2G335500, GQ55_1G050200, GQ55_1G051500, GQ55_1G168300, GQ55_1G179100, GQ55_1G288400, GQ55_1G314300, GQ55_1G341100, PFP-ALPHA-4, GQ55_1G376500, GQ55_1G391000
Glycolysis, and Metalloenzyme: GQ55_9G065800, GQ55_9G232400, GQ55_9G390100, GQ55_9G489100, GQ55_9G530800, GQ55_9G629100, GQ55_8G023200, GQ55_8G023300, GQ55_8G043300, GQ55_7G167700, GQ55_7G189100, GQ55_7G256000, GQ55_6G020500, GQ55_6G037300, GQ55_6G166400, GQ55_6G205500, GQ55_6G226500, GQ55_5G096300, GQ55_5G114300, GQ55_5G218400, GQ55_5G477400, GQ55_5G542600, GQ55_4G053100, GQ55_4G273100, GQ55_4G292900, GQ55_4G346500, GQ55_4G346600, GQ55_4G348900, GQ55_3G021500, GQ55_3G042300, GQ55_3G218700, GQ55_3G345500, GQ55_3G425200, GQ55_2G240100, GQ55_2G284800, GQ55_2G335500, GQ55_1G050200, GQ55_1G051500, GQ55_1G168300, GQ55_1G179100, GQ55_1G288400, GQ55_1G314300, GQ55_1G341100, PFP-ALPHA-4, GQ55_1G376500, GQ55_1G391000
Glycolysis, and Metalloenzyme: GQ55_9G065800, GQ55_9G232400, GQ55_9G390100, GQ55_9G489100, GQ55_9G530800, GQ55_9G629100, GQ55_8G023200, GQ55_8G023300, GQ55_8G043300, GQ55_7G167700, GQ55_7G189100, GQ55_7G256000, GQ55_6G037300, GQ55_6G166400, GQ55_6G205500, GQ55_6G226500, GQ55_5G096300, GQ55_5G114300, GQ55_5G218400, GQ55_5G477400, GQ55_4G053100, GQ55_4G273100, GQ55_4G292900, GQ55_4G346500, GQ55_4G346600, GQ55_4G348900, GQ55_3G042300, GQ55_3G218700, GQ55_3G345500, GQ55_3G425200, GQ55_2G240100, GQ55_2G284800, GQ55_2G335500, GQ55_1G050200, GQ55_1G051500, GQ55_1G179100, GQ55_1G288400, GQ55_1G341100, GQ55_1G376500, GQ55_1G391000
Glycolytic process, and glyceraldehyde-3-phosphate dehydrogenase (NADP+) (phosphorylating) activity: GQ55_9G232400, GQ55_9G390100, GQ55_9G489100, GQ55_9G530800, GQ55_9G629100, GQ55_8G023200, GQ55_8G043300, GQ55_7G167700, GQ55_7G256000, GQ55_6G037300, GQ55_6G205500, GQ55_6G226500, GQ55_5G096300, GQ55_5G114300, GQ55_5G218400, GQ55_5G477400, GQ55_4G053100, GQ55_4G273100, GQ55_4G292900, GQ55_4G346500, GQ55_4G346600, GQ55_4G348900, GQ55_3G042300, GQ55_3G218700, GQ55_3G345500, GQ55_3G425200, GQ55_2G240100, GQ55_2G284800, GQ55_2G335500, GQ55_1G050200, GQ55_1G051500, GQ55_1G179100, GQ55_1G288400, GQ55_1G376500, GQ55_1G391000
Mixed, incl. Gluconeogenesis, and Glyceraldehyde-3-phosphate dehydrogenase, type I: GQ55_9G232400, GQ55_9G390100, GQ55_9G489100, GQ55_9G530800, GQ55_9G629100, GQ55_8G023200, GQ55_8G043300, GQ55_7G167700, GQ55_6G037300, GQ55_6G205500, GQ55_6G226500, GQ55_5G096300, GQ55_5G114300, GQ55_5G477400, GQ55_4G053100, GQ55_4G273100, GQ55_4G292900, GQ55_4G346600, GQ55_4G348900, GQ55_3G218700, GQ55_3G345500, GQ55_2G284800, GQ55_2G335500, GQ55_1G050200, GQ55_1G051500, GQ55_1G179100, GQ55_1G288400, GQ55_1G391000
Gluconeogenesis, and Glyceraldehyde-3-phosphate dehydrogenase, type I: GQ55_9G232400, GQ55_9G629100, GQ55_8G043300, GQ55_7G167700, GQ55_6G037300, GQ55_5G096300, GQ55_5G477400, GQ55_4G053100, GQ55_4G292900, GQ55_4G348900, GQ55_3G218700, GQ55_2G284800, GQ55_2G335500, GQ55_1G051500, GQ55_1G288400
Mixed, incl. Gluconeogenesis, and Transaldolase activity: GQ55_6G037300, GQ55_5G096300, GQ55_4G292900, GQ55_4G348900, GQ55_2G284800, GQ55_1G288400
glyceraldehyde-3-phosphate dehydrogenase (NADP+) (phosphorylating) activity, and Phosphoglycerate kinase: GQ55_9G232400, GQ55_9G629100, GQ55_7G167700, GQ55_3G218700, GQ55_2G335500
Phosphoglycerate mutase 1, and Glucose catabolic process: GQ55_9G489100, GQ55_8G023200, GQ55_4G273100, GQ55_3G345500, GQ55_1G391000
Carbohydrate kinase activity, and Fructose-1,6-bisphosphatase class 1: PFK, GQ55_9G511200, GQ55_9G529900, GQ55_8G221000, PFK-2, GQ55_6G012300, PFP-ALPHA, GQ55_6G277700, GQ55_5G022800, GQ55_5G060100, GQ55_5G079100, GQ55_5G089200, GQ55_5G164500, PFK-4, GQ55_5G176400, GQ55_5G455000, GQ55_5G462000, GQ55_5G509800, PFK-5, PFP-BETA, GQ55_4G055700, GQ55_4G279600, PFP-BETA-2, GQ55_4G348600, GQ55_3G123700, GQ55_3G135000, PFK-7, GQ55_3G198000, GQ55_3G253300, GQ55_3G292200, PFK-9
Hexokinase activity, and Fructose 6-phosphate metabolic process: PFK, GQ55_9G511200, GQ55_8G221000, PFK-2, GQ55_6G012300, GQ55_6G277700, GQ55_5G022800, GQ55_5G060100, GQ55_5G164500, PFK-4, GQ55_5G176400, GQ55_5G462000, GQ55_5G509800, PFK-5, PFP-BETA, GQ55_4G055700, GQ55_4G279600, GQ55_3G123700, GQ55_3G135000, GQ55_3G198000, GQ55_3G253300, GQ55_3G292200
Hexokinase activity, and Fructose 6-phosphate metabolic process: PFK, GQ55_9G511200, GQ55_8G221000, PFK-2, GQ55_6G012300, GQ55_5G022800, GQ55_5G060100, GQ55_5G164500, PFK-4, GQ55_5G462000, GQ55_5G509800, GQ55_4G055700, GQ55_3G123700, GQ55_3G135000, GQ55_3G198000, GQ55_3G253300, GQ55_3G292200
Hexokinase activity, and Response to L-ascorbic acid: PFK, GQ55_8G221000, PFK-2, GQ55_6G012300, GQ55_5G022800, GQ55_5G060100, GQ55_5G164500, GQ55_5G462000, GQ55_5G509800, GQ55_4G055700, GQ55_3G198000, GQ55_3G292200
Hexokinase activity, and Response to L-ascorbic acid: PFK, GQ55_5G060100, GQ55_5G462000, GQ55_5G509800, GQ55_3G292200
Fructose-1,6-bisphosphatase, active site, and Transketolase family: GQ55_9G529900, GQ55_5G079100, GQ55_5G089200, GQ55_5G455000, PFP-BETA-2, GQ55_4G348600
Pentose-phosphate shunt, and Glucose-6-phosphate 1-epimerase: GQ55_9G065100, GQ55_9G113200, GQ55_9G258000, GQ55_9G442300, GQ55_9G444300, GQ55_9G497000, GQ55_8G174200, GQ55_7G051500, GQ55_7G055200, GQ55_7G188800, GQ55_7G272500, GQ55_7G313900, GQ55_6G081600, GQ55_6G280700, GQ55_5G025600, GQ55_5G033300, GQ55_5G050600, GQ55_5G219200, GQ55_4G360600, GQ55_4G362900, GQ55_3G165500, GQ55_2G100100, GQ55_2G223100, GQ55_2G330300, GQ55_2G427400, GQ55_1G056100, GQ55_1G287900
Pentose-phosphate shunt, oxidative branch, and 6-Phosphogluconolactonase: GQ55_9G258000, GQ55_9G442300, GQ55_9G444300, GQ55_9G497000, GQ55_8G174200, GQ55_7G051500, GQ55_7G188800, GQ55_6G280700, GQ55_5G025600, GQ55_4G360600, GQ55_4G362900, GQ55_2G100100, GQ55_2G330300, GQ55_2G427400, GQ55_1G287900
Pentose-phosphate shunt, oxidative branch, and 6-Phosphogluconolactonase: GQ55_9G444300, GQ55_9G497000, GQ55_8G174200, GQ55_7G051500, GQ55_6G280700, GQ55_5G025600, GQ55_4G362900, GQ55_2G330300, GQ55_2G427400, GQ55_1G287900
Pentose-phosphate shunt, oxidative branch, and 6-Phosphogluconolactonase: GQ55_9G444300, GQ55_7G051500, GQ55_6G280700, GQ55_5G025600, GQ55_2G330300
Glucose-6-phosphate 1-epimerase, and Gluconeogenesis: GQ55_9G065100, GQ55_9G113200, GQ55_7G055200, GQ55_7G313900, GQ55_6G081600, GQ55_5G033300, GQ55_5G050600, GQ55_5G219200, GQ55_3G165500, GQ55_2G223100, GQ55_1G056100
Mixed, incl. Gluconeogenesis, and Transaldolase activity: GQ55_9G065100, GQ55_9G113200, GQ55_7G055200, GQ55_5G033300, GQ55_5G050600
Pentose-phosphate shunt, non-oxidative branch, and Ribose-phosphate pyrophosphokinase, bacterial-type: GQ55_9G062000, GQ55_9G598500, GQ55_9G652900, GQ55_7G085800, GQ55_7G267900, GQ55_5G214300, GQ55_4G082700, GQ55_4G122500, GQ55_3G245500, GQ55_2G041500, GQ55_2G313300, GQ55_1G022200, GQ55_1G351800
Pentose-phosphate shunt, non-oxidative branch, and Phosphoribulokinase: GQ55_9G062000, GQ55_9G598500, GQ55_7G267900, GQ55_2G041500, GQ55_2G313300, GQ55_1G351800
Ribose-phosphate pyrophosphokinase, bacterial-type, and Pentose catabolic process: GQ55_9G652900, GQ55_5G214300, GQ55_4G082700, GQ55_3G245500, GQ55_1G022200
Phosphoenolpyruvate carboxylase activity, and Carbonic anhydrase: GQ55_5G209200, GQ55_5G229000, GQ55_5G229100, GQ55_5G522200, GQ55_4G120100, GQ55_3G387100
Phenylalanine, tyrosine and tryptophan biosynthesis: GQ55_9G024800, GQ55_9G049700, GQ55_9G049900, GQ55_9G049800, GQ55_9G049600, GQ55_9G108900, GQ55_9G424300, GQ55_9G515600, GQ55_9G532300, GQ55_9G538800, GQ55_9G633400, GQ55_8G203400, GQ55_7G129500, GQ55_7G171300, GQ55_7G175200, GQ55_7G302400, GQ55_6G026400, GQ55_6G206700, GQ55_5G148200, GQ55_5G370200, GQ55_4G018700, GQ55_4G018900, GQ55_4G026300, GQ55_4G077800, GQ55_4G120300, GQ55_4G143300, GQ55_4G275200, GQ55_4G348800, GQ55_4G351400, GQ55_3G259000, GQ55_3G424700, GQ55_3G424800, GQ55_2G048600, GQ55_2G098600, GQ55_2G122000, GQ55_2G148800, GQ55_2G232000, GQ55_2G337600, GQ55_2G375900, GQ55_2G486800, GQ55_1G025500, GQ55_1G060100, GQ55_1G110000, GQ55_1G149200, GQ55_1G278200, GQ55_1G306700, GQ55_1G388900
Phenylalanine, tyrosine and tryptophan biosynthesis: GQ55_9G424300, GQ55_9G515600, GQ55_9G538800, GQ55_8G203400, GQ55_7G129500, GQ55_7G302400, GQ55_6G206700, GQ55_5G148200, GQ55_5G370200, GQ55_4G018700, GQ55_4G018900, GQ55_4G120300, GQ55_4G275200, GQ55_4G348800, GQ55_3G259000, GQ55_3G424700, GQ55_3G424800, GQ55_2G122000, GQ55_2G337600, GQ55_2G375900, GQ55_2G486800, GQ55_1G060100, GQ55_1G149200, GQ55_1G306700, GQ55_1G388900
Chorismate metabolic process: GQ55_9G424300, GQ55_9G538800, GQ55_7G302400, GQ55_6G206700, GQ55_5G148200, GQ55_5G370200, GQ55_4G275200, GQ55_4G348800, GQ55_3G424700, GQ55_3G424800, GQ55_2G337600, GQ55_1G060100, GQ55_1G388900
Chorismate mutase activity, and Prephenate dehydratase: GQ55_9G424300, GQ55_9G538800, GQ55_6G206700, GQ55_5G148200, GQ55_1G060100
Shikimate metabolic process: GQ55_7G302400, GQ55_5G370200, GQ55_3G424700, GQ55_3G424800, GQ55_2G337600, GQ55_1G388900
